Heme O biosynthesis in Nocardia mangyaensis

Class: Porphyrin-containing compound metabolism. Proteins placed by automatic annotation (unreviewed entries).

Sub-pathway: heme O from protoheme
Step 1 of 1: heme o synthase (EC 2.5.1.141). Genes: ctaB (BOX37_18965, A0A1J0VUG4)
  heme b + (2E,6E)-farnesyl diphosphate + H2O = Fe(II)-heme o + diphosphate [RHEA:28070]
